IMP biosynthesis via de novo pathway in Actinopolyspora biskrensis

Class: Purine metabolism. Proteins placed by automatic annotation (unreviewed entries).

Sub-pathway: 5-amino-1-(5-phospho-D-ribosyl)imidazole from N(2)-formyl-N(1)-(5-phospho-D-ribosyl)glycinamide
Step 1 of 2: phosphoribosylformylglycinamidine synthase (EC 6.3.5.3). Genes: purS (FHR84_004217, A0A852Z540), purL (FHR84_004215, A0A852ZDP7)
  N(2)-formyl-N(1)-(5-phospho-beta-D-ribosyl)glycinamide + L-glutamine + ATP + H2O = 2-formamido-N(1)-(5-O-phospho-beta-D-ribosyl)acetamidine + L-glutamate + ADP + phosphate + H(+) [RHEA:17129]
Step 1 of 2: phosphoribosylformylglycinamidine synthase (EC 6.3.5.3); glutaminase (EC 3.5.1.2). Genes: purQ (FHR84_004216, A0A852Z2S1)
  N(2)-formyl-N(1)-(5-phospho-beta-D-ribosyl)glycinamide + L-glutamine + ATP + H2O = 2-formamido-N(1)-(5-O-phospho-beta-D-ribosyl)acetamidine + L-glutamate + ADP + phosphate + H(+) [RHEA:17129]
  L-glutamine + H2O = L-glutamate + NH4(+) [RHEA:15889]
Step 2 of 2: phosphoribosylformylglycinamidine cyclo-ligase (EC 6.3.3.1). Genes: purM (FHR84_002171, A0A852Z5I5)
  2-formamido-N(1)-(5-O-phospho-beta-D-ribosyl)acetamidine + ATP = 5-amino-1-(5-phospho-beta-D-ribosyl)imidazole + ADP + phosphate + H(+) [RHEA:23032]

Sub-pathway: 5-amino-1-(5-phospho-D-ribosyl)imidazole-4-carboxylate from 5-amino-1-(5-phospho-D-ribosyl)imidazole (N5-CAIR route)
Step 1 of 2: 5-(carboxyamino)imidazole ribonucleotide synthase (EC 6.3.4.18). Genes: purK (FHR84_002710, A0A852Z730)
  5-amino-1-(5-phospho-beta-D-ribosyl)imidazole + hydrogencarbonate + ATP = 5-carboxyamino-1-(5-phospho-D-ribosyl)imidazole + ADP + phosphate + 2 H(+) [RHEA:19317]
Step 2 of 2: 5-(carboxyamino)imidazole ribonucleotide mutase (EC 5.4.99.18). Genes: purE (FHR84_002714, A0A852YZG2)
  5-carboxyamino-1-(5-phospho-D-ribosyl)imidazole + H(+) = 5-amino-1-(5-phospho-D-ribosyl)imidazole-4-carboxylate [RHEA:13193]

Sub-pathway: 5-amino-1-(5-phospho-D-ribosyl)imidazole-4-carboxamide from 5-amino-1-(5-phospho-D-ribosyl)imidazole-4-carboxylate
Step 1 of 2: phosphoribosylaminoimidazolesuccinocarboxamide synthase (EC 6.3.2.6). Genes: FHR84_003503 (A0A852YYJ0), purC (FHR84_002262, A0A852Z8W2)
  5-amino-1-(5-phospho-D-ribosyl)imidazole-4-carboxylate + L-aspartate + ATP = (2S)-2-[5-amino-1-(5-phospho-beta-D-ribosyl)imidazole-4-carboxamido]succinate + ADP + phosphate + 2 H(+) [RHEA:22628]
Step 2 of 2: adenylosuccinate lyase (EC 4.3.2.2). Genes: FHR84_002263 (A0A852YXT6)
  (2S)-2-[5-amino-1-(5-phospho-beta-D-ribosyl)imidazole-4-carboxamido]succinate = 5-amino-1-(5-phospho-beta-D-ribosyl)imidazole-4-carboxamide + fumarate [RHEA:23920]
  N(6)-(1,2-dicarboxyethyl)-AMP = fumarate + AMP [RHEA:16853]

Sub-pathway: IMP from 5-formamido-1-(5-phospho-D-ribosyl)imidazole-4-carboxamide
Step 1 of 1: IMP cyclohydrolase (EC 3.5.4.10); phosphoribosylaminoimidazolecarboxamide formyltransferase (EC 2.1.2.3); phosphoribosylglycinamide formyltransferase 1 (EC 2.1.2.2). Genes: purN (FHR84_001782, A0A852Z7L7)
  IMP + H2O = 5-formamido-1-(5-phospho-D-ribosyl)imidazole-4-carboxamide [RHEA:18445]
  (6R)-10-formyltetrahydrofolate + 5-amino-1-(5-phospho-beta-D-ribosyl)imidazole-4-carboxamide = 5-formamido-1-(5-phospho-D-ribosyl)imidazole-4-carboxamide + (6S)-5,6,7,8-tetrahydrofolate [RHEA:22192]
  N(1)-(5-phospho-beta-D-ribosyl)glycinamide + (6R)-10-formyltetrahydrofolate = N(2)-formyl-N(1)-(5-phospho-beta-D-ribosyl)glycinamide + (6S)-5,6,7,8-tetrahydrofolate + H(+) [RHEA:15053]

Sub-pathway: N(1)-(5-phospho-D-ribosyl)glycinamide from 5-phospho-alpha-D-ribose 1-diphosphate
Step 1 of 2: amidophosphoribosyltransferase (EC 2.4.2.14). Genes: purF (FHR84_002172, A0A852Z8N7)
  5-phospho-beta-D-ribosylamine + L-glutamate + diphosphate = 5-phospho-alpha-D-ribose 1-diphosphate + L-glutamine + H2O [RHEA:14905]
Step 2 of 2: phosphoribosylamine--glycine ligase (EC 6.3.4.13). Genes: purD (FHR84_002273, A0A852YXU3)
  5-phospho-beta-D-ribosylamine + glycine + ATP = N(1)-(5-phospho-beta-D-ribosyl)glycinamide + ADP + phosphate + H(+) [RHEA:17453]

Sub-pathway: formate from 10-formyl-5,6,7,8-tetrahydrofolate
Step 1 of 1: formyltetrahydrofolate deformylase (EC 3.5.1.10). Genes: purU (FHR84_002438, A0A852YVD1)
  (6R)-10-formyltetrahydrofolate + H2O = (6S)-5,6,7,8-tetrahydrofolate + formate + H(+) [RHEA:19833]
